Protoporphyrin-IX biosynthesis in Sinomicrobium pectinilyticum

Class: Porphyrin-containing compound metabolism. Proteins placed by automatic annotation (unreviewed entries).

Sub-pathway: 5-aminolevulinate from L-glutamyl-tRNA(Glu)
Step 1 of 2: glutamyl-tRNA reductase (EC 1.2.1.70). Genes: hemA (ED312_18215, A0A3N0E266)
  (S)-4-amino-5-oxopentanoate + tRNA(Glu) + NADP(+) = L-glutamyl-tRNA(Glu) + NADPH + H(+) [RHEA:12344]
Step 2 of 2: glutamate-1-semialdehyde 2,1-aminomutase (EC 5.4.3.8). Genes: hemL (ED312_06170, A0A3N0ESK0)
  (S)-4-amino-5-oxopentanoate = 5-aminolevulinate [RHEA:14265]

Sub-pathway: coproporphyrinogen-III from 5-aminolevulinate
Step 1 of 4: porphobilinogen synthase (EC 4.2.1.24). Genes: hemB (ED312_18170, A0A3N0E211)
  2 5-aminolevulinate = porphobilinogen + 2 H2O + H(+) [RHEA:24064]
Step 4 of 4: uroporphyrinogen decarboxylase (EC 4.1.1.37). Genes: hemE (ED312_18190, A0A3N0E231)
  uroporphyrinogen III + 4 H(+) = coproporphyrinogen III + 4 CO2 [RHEA:19865]

Sub-pathway: protoporphyrinogen-IX from coproporphyrinogen-III (AdoMet route)
Step 1 of 1: coproporphyrinogen dehydrogenase (EC 1.3.98.3). Genes: hemN (ED312_07090, A0A3N0EPX0)
  coproporphyrinogen III + 2 S-adenosyl-L-methionine = protoporphyrinogen IX + 2 5'-deoxyadenosine + 2 L-methionine + 2 CO2 [RHEA:15425]

Sub-pathway: protoporphyrin-IX from protoporphyrinogen-IX
Step 1 of 1. Genes: ED312_18245 (A0A3N0E238)
  protoporphyrinogen IX + 3 A = protoporphyrin IX + 3 AH2 [RHEA:62000]
